A KEGG organism pathway
Organism: Jatropha curcas (Barbados nut) (Eukaryotes > Plants > Eudicots > Spurge family)
Genes are placed on KEGG's reference pathway by orthology. The organism may not use every step.

[Genes]
119369130: U1 spliceosomal RNA [K14276]
119369705: U1 spliceosomal RNA [K14276]
119370970: U1 spliceosomal RNA [K14276]
119371071: U1 spliceosomal RNA [K14276]
119371219: U2 spliceosomal RNA [K14277]
119369796: U2 spliceosomal RNA [K14277]
119370035: U2 spliceosomal RNA [K14277]
119370179: U2 spliceosomal RNA [K14277]
119369282: U2 spliceosomal RNA [K14277]
119369278: U2 spliceosomal RNA [K14277]
119369150: U2 spliceosomal RNA [K14277]
119370011: U2 spliceosomal RNA [K14277]
119370018: U4 spliceosomal RNA [K14278]
119371532: U4 spliceosomal RNA [K14278]
119370791: U4 spliceosomal RNA [K14278]
119371389: U4 spliceosomal RNA [K14278]
119370942: U5 spliceosomal RNA [K14279]
119370181: U5 spliceosomal RNA [K14279]
119369698: U6 spliceosomal RNA [K14280]
119370887: U6 spliceosomal RNA [K14280]
119370052: U6 spliceosomal RNA [K14280]
105635165: DEAD-box ATP-dependent RNA helicase 42 [K12811; EC 5.6.2.7]
105637649: DEAD-box ATP-dependent RNA helicase 15 isoform X1 [K12812; EC 5.6.2.7]
105634868: DEAD-box ATP-dependent RNA helicase 15 isoform X1 [K12812; EC 5.6.2.7]
105636104: pre-mRNA-splicing factor ATP-dependent RNA helicase DEAH1 [K12813; EC 5.6.2.6]
105641019: LOW QUALITY PROTEIN: pre-mRNA-splicing factor ATP-dependent RNA helicase DEAH7 [K12815; EC 5.6.2.6]
105644577: pre-mRNA-processing factor 17 isoform X2 [K12816]
105649984: pre-mRNA-splicing factor 18 [K12817]
105635125: probable pre-mRNA-splicing factor ATP-dependent RNA helicase DEAH5 [K12818; EC 5.6.2.6]
105629274: probable pre-mRNA-splicing factor ATP-dependent RNA helicase DEAH5 [K12818; EC 5.6.2.6]
105630557: pre-mRNA-splicing factor ATP-dependent RNA helicase DEAH10 isoform X1 [K12818; EC 5.6.2.6]
105629272: probable pre-mRNA-splicing factor ATP-dependent RNA helicase DEAH5 isoform X1 [K12818; EC 5.6.2.6]
105644782: probable pre-mRNA-splicing factor ATP-dependent RNA helicase DEAH4 [K12818; EC 5.6.2.6]
105632138: pre-mRNA-splicing factor SLU7 [K12819]
105629126: probable pre-mRNA-splicing factor ATP-dependent RNA helicase DEAH2 isoform X1 [K12820; EC 5.6.2.6]
105636798: small nuclear ribonucleoprotein-associated protein B' [K11086]
105650012: small nuclear ribonucleoprotein SmD1a [K11087]
105643427: small nuclear ribonucleoprotein SmD1a [K11087]
105634151: small nuclear ribonucleoprotein Sm D2 [K11096]
110010431: probable small nuclear ribonucleoprotein Sm D2 isoform X1 [K11096]
105635230: small nuclear ribonucleoprotein SmD3b [K11088]
105628956: small nuclear ribonucleoprotein E isoform X1 [K11097]
105628767: probable small nuclear ribonucleoprotein F [K11098]
105642007: probable small nuclear ribonucleoprotein F [K11098]
105634702: probable small nuclear ribonucleoprotein G [K11099]
105629065: probable small nuclear ribonucleoprotein G [K11099]
U1-70K (105633939): U1 small nuclear ribonucleoprotein 70 kDa isoform X1 [K11093]
U1A (105642542): U1 small nuclear ribonucleoprotein A [K11091]
105632759: U1 small nuclear ribonucleoprotein C [K11095]
105650080: U1 small nuclear ribonucleoprotein C isoform X1 [K11095]
PRP40A (105630810): pre-mRNA-processing protein 40A isoform X1 [K12821]
105650819: pre-mRNA-processing protein 40A [K12821]
105644574: RNA-binding protein 25 isoform X1 [K12822]
105634265: DEAD-box ATP-dependent RNA helicase 46 [K12823; EC 5.6.2.7]
105631470: LOW QUALITY PROTEIN: DEAD-box ATP-dependent RNA helicase 20 [K12823; EC 5.6.2.7]
105638901: ATP-dependent RNA helicase RhlE [K12823; EC 5.6.2.7]
105640316: DEAD-box ATP-dependent RNA helicase 30 [K12823; EC 5.6.2.7]
105643743: DEAD-box ATP-dependent RNA helicase 14 [K12823; EC 5.6.2.7]
RH20 (105631467): LOW QUALITY PROTEIN: DEAD-box ATP-dependent RNA helicase 20 [K12823; EC 5.6.2.7]
PRP40C (105648004): pre-mRNA-processing protein 40C [K12824]
TAF15B (105639549): transcription initiation factor TFIID subunit 15b isoform X1 [K13098]
U2A' (105647258): U2 small nuclear ribonucleoprotein A' [K11092]
105639332: U2 small nuclear ribonucleoprotein B'' 2 [K11094]
105628916: probable splicing factor 3A subunit 1 [K12825]
105642294: splicing factor 3A subunit 2 [K12826]
ATO (105648337): splicing factor SF3a60 homolog [K12827]
105631598: splicing factor 3B subunit 1 [K12828]
105634996: spliceosome-associated protein 130 A [K12830]
105648958: splicing factor 3B subunit 3 isoform X1 [K12830]
105635716: RNA-binding protein 7 isoform X1 [K12831]
105628631: splicing factor 3B subunit 4 isoform X1 [K12831]
105646349: splicing factor 3B subunit 4 isoform X1 [K12831]
105632149: uncharacterized protein At4g14342 [K12832]
105635110: splicing factor 3B subunit 6-like protein [K12833]
105628948: splicing factor 3B subunit 6-like protein [K12833]
105630205: PHD finger-like domain-containing protein 5A [K12834]
105646575: PHD finger-like domain-containing protein 5A [K12834]
105642634: DEAD-box ATP-dependent RNA helicase 24 [K12835; EC 5.6.2.7]
105635158: splicing factor U2af small subunit B [K12836]
105629504: splicing factor U2af small subunit B [K12836]
105637384: splicing factor U2af small subunit B [K12836]
105629249: splicing factor U2af large subunit B isoform X1 [K12837]
105632172: splicing factor U2af large subunit A [K12837]
ATU2AF65A (105639578): splicing factor U2af large subunit B isoform X1 [K12837]
105629729: survival of motor neuron-related-splicing factor 30 [K12839]
DRT111 (105636858): DNA-damage-repair/toleration protein DRT111, chloroplastic isoform X1 [K12840]
105628929: protein RRC1 isoform X1 [K12842]
LSM2 (105650034): sm-like protein LSM2 [K12621]
105629113: sm-like protein LSM3A [K12622]
105642505: sm-like protein LSM4 [K12623]
105647497: probable U6 snRNA-associated Sm-like protein LSm4 [K12623]
SAD1 (105644417): sm-like protein LSM5 [K12624]
105644477: sm-like protein LSM5 [K12624]
105636672: sm-like protein LSM36B [K12625]
EMB2816 (105628682): sm-like protein LSM7 [K12626]
105636398: sm-like protein LSM8 [K12627]
105636400: sm-like protein LSM8 [K12627]
105634759: LOW QUALITY PROTEIN: protein RDM16 [K12843]
LIS (105645054): U4/U6 small nuclear ribonucleoprotein PRP4-like protein [K12662]
105631241: peptidyl-prolyl cis-trans isomerase CYP22 [K09567; EC 5.2.1.8]
EMB1220 (105644568): U4/U6 small nuclear ribonucleoprotein Prp31 homolog [K12844]
105635579: U4/U6.U5 small nuclear ribonucleoprotein 27 kDa protein [K12846]
105641037: U4/U6.U5 tri-snRNP-associated protein 2 [K12847]
DOT2 (105638213): SART-1 family protein DOT2 isoform X1 [K11984]
105647441: zinc finger matrin-type protein 2 [K12848]
105639207: pre-mRNA-splicing factor 38 [K12849]
ATSRL1 (105645186): pre-mRNA splicing factor SR-like 1 isoform X1 [K12850]
EMB1507 (105635155): DExH-box ATP-dependent RNA helicase DExH12 [K12854; EC 5.6.2.6]
EMB2770 (105646958): protein STABILIZED1 [K12855]
SUS2 (105634843): pre-mRNA-processing-splicing factor 8A isoform X1 [K12856]
105636685: U5 small nuclear ribonucleoprotein 40 kDa protein [K12857]
105636318: DEAD-box ATP-dependent RNA helicase 21 [K12858; EC 5.6.2.7]
105629575: thioredoxin-like protein YLS8 [K12859]
105632854: thioredoxin-like protein YLS8 isoform X1 [K12859]
105638413: pre-mRNA-processing factor 19 homolog 1 [K10599; EC 2.3.2.27]
CDC5 (105647737): cell division cycle 5-like protein [K12860]
MOS4 (105634324): pre-mRNA-splicing factor SPF27 homolog [K12861]
PRL1 (105643444): protein pleiotropic regulatory locus 1 [K12862]
EMB2769 (105633133): protein CWC15 homolog [K12863]
105636125: beta-catenin-like protein 1 [K12864]
CPHSC70-1 (105629667): stromal 70 kDa heat shock-related protein, chloroplastic [K03283]
105636278: heat shock 70 kDa protein 1 [K03283]
105630293: heat shock cognate 70 kDa protein [K03283]
105630294: heat shock 70 kDa protein 5 [K03283]
105640140: stromal 70 kDa heat shock-related protein, chloroplastic isoform X1 [K03283]
105647756: LOW QUALITY PROTEIN: heat shock cognate 70 kDa protein 2 [K03283]
105647772: LOW QUALITY PROTEIN: heat shock cognate 70 kDa protein [K03283]
105647790: heat shock cognate 70 kDa protein 2 [K03283]
105647830: heat shock 70 kDa protein 4 [K03283]
105647198: polyglutamine-binding protein 1 isoform X1 [K12865]
SKIP (105646900): SNW/SKI-interacting protein isoform X1 [K06063]
105649472: pre-mRNA-splicing factor SYF1 [K12867]
105641802: pre-mRNA-splicing factor syf2 [K12868]
105630526: LOW QUALITY PROTEIN: crooked neck-like protein 1 [K12869]
105641590: LOW QUALITY PROTEIN: crooked neck-like protein 1 [K12869]
105641436: pre-mRNA-splicing factor ISY1 homolog [K12870]
105635884: peptidyl-prolyl cis-trans isomerase CYP18-2 [K12733; EC 5.2.1.8]
105639997: coiled-coil domain-containing protein 12 [K12871]
105637413: zinc finger CCCH domain-containing protein 40 [K12872]
105637083: protein BUD31 homolog 1 [K12873]
105629467: protein BUD31 homolog 2 [K12873]
EMB2765 (105631199): RNA helicase aquarius [K12874]
105627963: apoptotic chromatin condensation inducer in the nucleus [K12875]
EIF4A-III (105628920): eukaryotic initiation factor 4A-3 [K13025; EC 5.6.2.7]
Y14 (105648305): RNA-binding protein Y14 [K12876]
MAGO (105643230): protein mago nashi homolog [K12877]
THO1 (105631259): THO complex subunit 1 [K12878]
THO2 (105634157): THO complex subunit 2 [K12879]
TEX1 (105629302): THO complex subunit 3 isoform X1 [K12880]
105628230: LOW QUALITY PROTEIN: THO complex subunit 4A [K12881]
ABH1 (105648321): nuclear cap-binding protein subunit 1 [K12882]
CBP20 (105646896): nuclear cap-binding protein subunit 2 [K12883]
105636510: UBP1-associated protein 2B isoform X1 [K12741]
105634342: UBP1-associated protein 2B [K12741]
105631444: heterogeneous nuclear ribonucleoprotein 1 [K12741]
105633126: heterogeneous nuclear ribonucleoprotein 1 [K12741]
105633948: heterogeneous nuclear ribonucleoprotein 1 [K12741]
105649656: UBP1-associated protein 2C [K12741]
UBA2A (105648932): UBP1-associated protein 2A [K12741]
105646503: UBP1-associated protein 2A [K12741]
GR-RBP5 (105640629): glycine-rich RNA-binding protein 2, mitochondrial [K12741]
SR34B (105642523): serine/arginine-rich-splicing factor SR34 isoform X2 [K12890]
SR34A (105642413): serine/arginine-rich splicing factor SR34A [K12890]
SR30 (105647491): serine/arginine-rich splicing factor SR30 isoform X1 [K12890]
SC35 (105641314): serine/arginine-rich splicing factor SC35 [K12891]
105642811: serine/arginine-rich splicing factor RS31 [K12893]
RS2Z33 (105642133): serine/arginine-rich splicing factor RS2Z33 isoform X1 [K12896]
105644565: serine/arginine-rich splicing factor RSZ21 isoform X1 [K12896]
105628513: serine/arginine-rich splicing factor SR45a isoform X2 [K12897]
105645778: serine/arginine-rich splicing factor SR45a [K12897]
105630031: serine/arginine-rich SC35-like splicing factor SCL33 [K12900]
SCL28 (105631853): serine/arginine-rich SC35-like splicing factor SCL28 [K12900]
105648953: serine/arginine-rich SC35-like splicing factor SCL33 [K12900]
SCL30 (105647605): serine/arginine-rich SC35-like splicing factor SCL30 [K12900]

This pathway is Spliceosome - Jatropha curcas (Barbados nut).
KEGG pathway jcu03040
Class: Genetic Information Processing > Transcription

After transcription, eukaryotic mRNA precursors contain protein-coding exons and noncoding introns. In the following splicing, introns are excised and exons are joined by a macromolecular complex, the spliceosome. The standard spliceosome is made up of five small nuclear ribonucleoproteins (snRNPs), U1, U2, U4, U5, and U6 snRNPs, and several spliceosome-associated proteins (SAPs). Spliceosomes are not a simple stable complex, but a dynamic family of particles that assemble on the mRNA precursor and help fold it into a conformation that allows transesterification to proceed. Various spliceosome forms (e.g. A-, B- and C-complexes) have been identified.
